# Virion - Ebolavirus, Lyssavirus and Morbillivirus - Anopheles coustani
KEGG pathway acos03265
Organism: Anopheles coustani (Eukaryotes > Animals > Insects > Diptera)
The steps and any description are KEGG's general ones. This genome's genes are matched to them by orthology.
Only part of this genome's gene assignments is listed here.
Class: Genetic Information Processing > Information processing in viruses

## Genes
* Fas2 (131258921): neural cell adhesion molecule [K06491]
